# SNARE interactions in vesicular transport - Scomber scombrus (Atlantic mackerel)
KEGG pathway ssco04130
Organism: Scomber scombrus (Atlantic mackerel) (Eukaryotes > Animals > Fishes > other Teleostei)
Genes are placed on KEGG's reference pathway by orthology. The organism may not use every step.
Class: Genetic Information Processing > Folding, sorting and degradation

Interactions and regulation (reference wiring, genes placed by orthology):
- Key: -> activation, -| inhibition, => induced expression, =| repressed expression, --- binding, -+- dissociation, ..> indirect effect, -/- lost interaction, ... state change.
- vamp1b/vamp3 -> the complex of 134000948 [SNAP23] + stx1a group (stx1a, stx2b, stx3b, stx3a, stx4, 133994942 [STX1B_2_3], 133999198 [STX1B_2_3])
- vamp4 -> the complex of 134000948 [SNAP23] + stx1a group
- vamp4 -> the complex of stx16 + vti1b/vti1a
- ykt6 -> the complex of vti1b/vti1a + stx8 + stx7l
- bet1l/bet1 -> the complex of sec22bb/sec22ba + gosr2 + stx5a
- sec22bb/sec22ba -> the complex of bnip1a/bnip1b + use1 + stx18

Genes:
- stx16 (133977348): syntaxin-16 isoform X1 [K08489]
- stx18 (133977374): syntaxin-18 [K08492]
- vamp3 (133977645): vesicle-associated membrane protein 3 [K13505]
- ykt6 (133978485): synaptobrevin homolog YKT6 [K08516]
- 133978773: vesicle-associated membrane protein 8 [K08512]
- stx2b (133978853): syntaxin-2 isoform X1 [K08486]
- vamp5 (133979562): vesicle-associated membrane protein 5 [K08514]
- 133979596: vesicle-associated membrane protein 8 [K08512]
- snap29 (133979615): synaptosomal-associated protein 29 [K08509]
- gosr1 (133980705): Golgi SNAP receptor complex member 1 [K08495]
- stx1a (133980840): syntaxin-1A isoform X1 [K04560]
- bet1l (133981682): BET1-like protein [K08504]
- vamp1b (133982995): vesicle-associated membrane protein 1 [K08510]
- stx17 (133983176): syntaxin-17 isoform X1 [K08491]
- vamp4 (133984906): vesicle-associated membrane protein 4 isoform X1 [K08513]
- sec22bb (133985092): vesicle-trafficking protein SEC22b-B [K08517]
- use1 (133985154): vesicle transport protein USE1 [K08507]
- stx3b (133985451): syntaxin 3b isoform X1 [K08486]
- vamp7 (133985751): vesicle-associated membrane protein 7 [K08515]
- bnip1a (133985915): vesicle transport protein SEC20 [K08497]
- stx5a (133986007): syntaxin-5a isoform X1 [K08490]
- stx3a (133988394): syntaxin-3 [K08486]
- stx8 (133989801): syntaxin-8 isoform X1 [K08501]
- sec22ba (133990362): vesicle-trafficking protein SEC22b-A [K08517]
- stx19 (133993288): syntaxin-19 [K08487]
- bnip1b (133993784): vesicle transport protein SEC20 [K08497]
- 133993975: Golgi SNAP receptor complex member 1 [K08495]
- 133994942: syntaxin 1B/2/3 [K08486]
- si:ch73-234b20.5 (133995537): vesicle-associated membrane protein 8 isoform X1 [K08512]
- bet1 (133996379): BET1 homolog [K08504]
- stx7l (133997820): syntaxin-7 [K08488]
- stx11b.1 (133997922): syntaxin-11b.1 [K08487]
- 133999198: syntaxin 1B/2/3 [K08486]
- gosr2 (133999728): Golgi SNAP receptor complex member 2 [K08496]
- vti1b (134000814): vesicle transport through interaction with t-SNAREs homolog 1B [K08493]
- 134000948: synaptosomal-associated protein 23 [K08508]
- stx11a (134001083): syntaxin-11a [K08487]
- 134001270: syntaxin 11 [K08487]
- vti1a (134003206): vesicle transport through interaction with t-SNAREs homolog 1A isoform X1 [K08493]
- stx4 (134003220): syntaxin-4 [K13502]
